Acetoin degradation in Neobacillus cucumis

Class: Ketone degradation. Proteins placed by automatic annotation (unreviewed entries).

Other members. Genes: CVD27_22385 (A0A2N5H968)
